XMP biosynthesis via salvage pathway in Evansella caseinilytica

Class: Purine metabolism. Proteins placed by automatic annotation (unreviewed entries).

Sub-pathway: XMP from xanthine
Step 1 of 1: xanthine phosphoribosyltransferase (EC 2.4.2.22). Genes: xpt (SAMN05421736_102353, A0A1H3L4U3)
  XMP + diphosphate = xanthine + 5-phospho-alpha-D-ribose 1-diphosphate [RHEA:10800]
